Organism: Cyanidioschyzon merolae
Source: MapMan bin assignment (Mercator4 X4, Ensembl Plants 39)

Genes assigned to this bin (1):
- CYME_CMR234C (DNA replication licensing factor MCM7)

MapMan bin: Cell cycle > interphase > DNA replication > preinitiation > MCM replicative DNA helicase complex > MCM7 component
Identifier: 13.2.2.1.2.6
Parent bin: Cell cycle > interphase > DNA replication > preinitiation > MCM replicative DNA helicase complex
